Organism: Lacibacter sediminis. Proteins placed by automatic annotation (unreviewed entries).

Member: lipid IVA 3-deoxy-D-manno-octulosonic acid transferase (EC 2.4.99.12). Genes: H4075_06275 (A0A7G5XJZ7)
  lipid IVA (E. coli) + CMP-3-deoxy-beta-D-manno-octulosonate = alpha-Kdo-(2->6)-lipid IVA (E. coli) + CMP + H(+) [RHEA:28066]

Pathway: LPS core biosynthesis (bacterial outer membrane biogenesis) in Lacibacter sediminis.
